Carbohydrate-active enzymes of one genome, by CAZy family (locus or protein name [GenBank protein]).
Glycoside Hydrolases (GH) in 40 proteins; GlycosylTransferases (GT) in 18 proteins; Carbohydrate Esterases (CE) in 3 proteins; Carbohydrate-Binding Modules (CBM) in 7 proteins

GH1 (12): C7H83_06970 [AYW50219.1]; C7H83_12275 [AYW51182.1]; C7H83_06525 [AYW50138.1]; C7H83_12795 [AYW51277.1]; C7H83_06605 [AYW51419.1]; C7H83_07350 [AYW50287.1]; C7H83_06290 [AYW50095.1]; C7H83_09585 [AYW51440.1]; C7H83_03725 [AYW49656.1]; C7H83_04025 [AYW49710.1]; C7H83_04405 [AYW49774.1]; C7H83_01465 (LacG) [AYW49252.1]
GH3 (2): C7H83_04015 [AYW49708.1]; C7H83_03490 [AYW49615.1]
GH4 (2): C7H83_07375 [AYW51425.1]; C7H83_04910 [AYW49864.1]
GH13 (1): C7H83_07190 [AYW50259.1]
GH23 (1): C7H83_11165 [AYW50991.1]
GH25 (1): C7H83_09090 [AYW50604.1]
GH29 (1): C7H83_06965 [AYW50218.1]
GH32 (3): C7H83_03160 [AYW51385.1]; C7H83_07205 [AYW50261.1]; C7H83_06645 [AYW51420.1]
GH36 (2): C7H83_10935 [AYW50947.1]; C7H83_10975 [AYW50954.1]
GH38 (1): C7H83_04630 [AYW49814.1]
GH65 (2): C7H83_02035 [AYW49348.1]; C7H83_02505 [AYW49436.1]
GH73 (2): C7H83_08795 [AYW50552.1]; C7H83_03570 [AYW49627.1]
GH73+CBM50 (1): C7H83_07880 [AYW50383.1]
GH73+CBM50+CBM50+CBM50+CBM50+CBM50+CBM50+CBM50 (1): C7H83_02335 [AYW51378.1]
GH170 (2): C7H83_01100 [AYW49209.1]; C7H83_07800 [AYW50370.1]
GH172 (2): C7H83_04495 [AYW49790.1]; C7H83_06640 [AYW50158.1]
GHnc (2): C7H83_06785 [AYW50184.1]; C7H83_10085 [AYW50791.1]
GT2 (4): C7H83_09105 [AYW50607.1]; C7H83_09190 [AYW50622.1]; C7H83_12745 (PgaC) [AYW51267.1]; C7H83_03635 [AYW49639.1]
GT4 (6): C7H83_09175 (fragment) [AYW50619.1]; C7H83_10785 [AYW50917.1]; C7H83_09165 [AYW50617.1]; C7H83_10780 [AYW50916.1]; C7H83_03640 [AYW49640.1]; C7H83_03620 [AYW49636.1]
GT8 (1): C7H83_01710 [AYW49287.1]
GT26 (1): C7H83_09200 [AYW50624.1]
GT28 (1): C7H83_11935 (MurG) [AYW51119.1]
GT51 (3): C7H83_07895 [AYW50386.1]; C7H83_09635 [AYW50705.1]; C7H83_02380 [AYW49413.1]
GT119 (2): C7H83_08690 [AYW50533.1]; C7H83_02595 [AYW49453.1]
CE4 (1): C7H83_12725 (IcaB) [AYW51263.1]
CE9 (2): C7H83_08820 (NagA) [AYW50557.1]; C7H83_06015 (NagA) [AYW50048.1]
CBM34+GH13 (1): C7H83_03215 [AYW49565.1]
CBM50 (3): C7H83_13370 [AYW51481.1]; C7H83_11020 [AYW50963.1]; C7H83_11085 [AYW50975.1]
CBM50+GHnc (1): C7H83_00950 [AYW49181.1]

This is Tetragenococcus halophilus LMG 26042.